AMP biosynthesis via de novo pathway in Vibrio azureus NBRC 104587

Class: Purine metabolism. Proteins placed by automatic annotation (unreviewed entries).

Sub-pathway: AMP from IMP
Step 1 of 2: adenylosuccinate synthase (EC 6.3.4.4). Genes: purA (VAZ01S_063_00350, U3C6Z6)
  IMP + L-aspartate + GTP = N(6)-(1,2-dicarboxyethyl)-AMP + GDP + phosphate + 2 H(+) [RHEA:15753]
Step 2 of 2: adenylosuccinate lyase (EC 4.3.2.2). Genes: purB (VAZ01S_070_00340, U3AVT2)
  N(6)-(1,2-dicarboxyethyl)-AMP = fumarate + AMP [RHEA:16853]
  (2S)-2-[5-amino-1-(5-phospho-beta-D-ribosyl)imidazole-4-carboxamido]succinate = 5-amino-1-(5-phospho-beta-D-ribosyl)imidazole-4-carboxamide + fumarate [RHEA:23920]
